Ubiquinone and other terpenoid-quinone biosynthesis - Rhinolophus hipposideros (lesser horseshoe bat)
KEGG pathway rhii00130
Organism: Rhinolophus hipposideros (lesser horseshoe bat) (Eukaryotes > Animals > Mammals > Chiroptera)
The steps and any description are KEGG's general ones. This genome's genes are matched to them by orthology.
Only part of this genome's gene assignments is listed here.
Class: Metabolism > Metabolism of cofactors and vitamins

Ubiquinone (UQ), also called coenzyme Q, and plastoquinone (PQ) are electron carriers in oxidative phosphorylation and photosynthesis, respectively. The quinoid nucleus of ubiquinone is derived from the shikimate pathway; 4-hydroxybenzoate is directly formed from chorismate in bacteria, while it can be formed from either chorismate or tyrosine in yeast. The following biosynthesis of terpenoid moiety involves reactions of prenylation, decarboxylation, and three hydroxylations alternating with three methylations. The order of these reactions are somewhat different between bacteria and yeast. Phylloquinone (vitamin K1), menaquinone (vitamin K2), and tocopherol (vitamin E) are fat-soluble vitamins. Phylloquinone is a compound present in all photosynthetic plants serving as a cofactor for photosystem I-mediated electron transport. Menaquinone is an obligatory component of the electron-transfer pathway in bacteria.

Reactions:
- 2-Polyprenyl-3-methyl-6-methoxy-1,4-benzoquinone => 2-Polyprenyl-3-methyl-5-hydroxy-6-methoxy-1,4-benzoquinone. 2-Polyprenyl-3-methyl-6-methoxy-1,4-benzoquinone + NADH + Oxygen <=> 2-Polyprenyl-3-methyl-5-hydroxy-6-methoxy-1,4-benzoquinone + NAD+ + H2O (R13408, EC 1.14.13.253). Catalysed by 3-demethoxyubiquinone 3-hydroxylase (NADH): COQ7 (308493566).
- L-Tyrosine => 3-(4-Hydroxyphenyl)pyruvate. L-Tyrosine + 2-Oxoglutarate <=> 3-(4-Hydroxyphenyl)pyruvate + L-Glutamate (R00734, EC 2.6.1.5). Catalysed by tyrosine aminotransferase: TAT (308489402).

Modules complete in this genome:
- Ubiquinone biosynthesis, eukaryotes, 4-hydroxybenzoate + polyprenyl-PP => ubiquinone (M00128)
